Carbohydrate-active enzymes of one genome, by CAZy family (locus or protein name [GenBank protein]).
Glycoside Hydrolases (GH) in 33 proteins; GlycosylTransferases (GT) in 53 proteins; Carbohydrate Esterases (CE) in 3 proteins; Carbohydrate-Binding Modules (CBM) in 5 proteins

GH3 (3): ICJ78_14065 [QOC46206.1]; ICJ78_02545 [QOC47030.1]; ICJ78_03190 [QOC47144.1]
GH5 (1): ICJ78_04885 [QOC47436.1]
GH8 (1): ICJ78_03160 [QOC47141.1]
GH13 (4): ICJ78_06965 (TreS) [QOC47793.1]; ICJ78_06645 (TreY) [QOC48129.1]; ICJ78_07000 [QOC47799.1]; ICJ78_06970 [QOC47794.1]
GH20 (1): ICJ78_05035 [QOC48097.1]
GH23 (6): ICJ78_10165 [QOC45528.1]; ICJ78_13420 [QOC46101.1]; ICJ78_13105 [QOC46046.1]; ICJ78_04630 [QOC47394.1]; ICJ78_09525 [QOC48192.1]; ICJ78_02550 [QOC48051.1]
GH32 (2): ICJ78_08400 [QOC45223.1]; ICJ78_06790 [QOC47762.1]
GH37 (1): ICJ78_00455 (TreF) [QOC46681.1]
GH77 (1): ICJ78_06640 (MalQ) [QOC47738.1]
GH102 (1): ICJ78_03845 [QOC47262.1]
GH103 (1): ICJ78_09285 [QOC45384.1]
GH106 (1): ICJ78_14075 [QOC46208.1]
GH144 (1): ICJ78_06715 [QOC47748.1]
GH186 (1): ICJ78_01255 [QOC48031.1]
GHnc (2): ICJ78_15180 [QOC46387.1]; ICJ78_16830 [QOC48345.1]
GT2 (13): ICJ78_00430 [QOC46677.1]; ICJ78_14390 [QOC46262.1]; ICJ78_10195 (BcsA) [QOC45533.1]; ICJ78_00425 [QOC46676.1]; ICJ78_09695 (BcsA) [QOC45453.1]; ICJ78_14575 [QOC48281.1]; ICJ78_03170 (BcsA) [QOC47142.1]; ICJ78_04915 [QOC47442.1]; ICJ78_01260 (MdoH) [QOC46820.1]; ICJ78_04790 (BcsA) [QOC47422.1]; ICJ78_04905 [QOC47440.1]; ICJ78_02485 [QOC47018.1]; ICJ78_06995 [QOC47798.1]
GT2+GT4 (1): ICJ78_01115 [QOC46797.1]
GT2+GTnc (1): ICJ78_07330 [QOC47854.1]
GT4 (13): ICJ78_00220 [QOC46646.1]; ICJ78_14845 [QOC46336.1]; ICJ78_08700 [QOC45278.1]; ICJ78_00210 [QOC46645.1]; ICJ78_12390 [QOC45921.1]; ICJ78_09635 [QOC45442.1]; ICJ78_04910 [QOC47441.1]; ICJ78_04785 [QOC47421.1]; ICJ78_02655 [QOC47051.1]; ICJ78_02670 [QOC47054.1]; ICJ78_02595 [QOC47039.1]; ICJ78_01125 [QOC48028.1]; ICJ78_04945 [QOC47447.1]
GT4+GT4+GT4 (1): ICJ78_15965 [QOC46504.1]
GT5 (1): ICJ78_06620 (GlgA) [QOC47734.1]
GT9 (2): ICJ78_08940 [QOC45320.1]; ICJ78_12380 [QOC45920.1]
GT17+CBM47 (1): ICJ78_06830 [QOC48135.1]
GT19 (1): ICJ78_08960 (LpxB) [QOC45324.1]
GT20 (2): ICJ78_04265 [QOC47336.1]; ICJ78_01660 [QOC46888.1]
GT21 (1): ICJ78_13130 (HpnI) [QOC46051.1]
GT22 (1): ICJ78_00450 [QOC46680.1]
GT26 (1): ICJ78_04935 [QOC47445.1]
GT28 (1): ICJ78_10000 [QOC45507.1]
GT30 (1): ICJ78_08840 [QOC45302.1]
GT32 (1): ICJ78_07155 [QOC47826.1]
GT51 (1): ICJ78_00705 [QOC46723.1]
GT70 (1): ICJ78_04900 (fragment) [QOC47439.1]
GT84+GH189+GH94 (1): ICJ78_06100 [QOC47645.1]
GT99 (1): ICJ78_09360 [QOC45394.1]
GT107 (1): ICJ78_04775 [QOC47419.1]
GT119 (2): ICJ78_02790 (RodA) [QOC47074.1]; ICJ78_09995 [QOC45506.1]
GTnc+GT2 (1): ICJ78_16010 [QOC46511.1]
CE4 (1): ICJ78_04145 (PuuE) [QOC47315.1]
CE9 (1): ICJ78_07390 [QOC47865.1]
CE11 (1): ICJ78_10035 [QOC45513.1]
CBM48+GH13 (4): ICJ78_06625 (GlgB) [QOC47735.1]; ICJ78_06960 (GlgX) [QOC47792.1]; ICJ78_06635 (TreZ) [QOC47737.1]; ICJ78_06630 (GlgX) [QOC47736.1]

Together, these records describe Komagataeibacter rhaeticus ENS9b.